Organism: Arabidopsis thaliana
Source: MapMan bin assignment (Mercator4 X4, Ensembl Plants 39)

Genes assigned to this bin (1):
- AT4G16720 (Ribosomal protein L23/L15e family protein)

MapMan bin: Protein biosynthesis > cytosolic ribosome > large subunit (LSU) > LSU proteome component > RPL15 component
Identifier: 17.1.1.1.16
Parent bin: Protein biosynthesis > cytosolic ribosome > large subunit (LSU) > LSU proteome component
